Organism: Alteraurantiacibacter buctensis. Proteins placed by automatic annotation (unreviewed entries).

Sub-pathway: glycine from L-serine
Step 1 of 1: glycine hydroxymethyltransferase (EC 2.1.2.1). Genes: glyA (GRI99_08640, A0A844YXE0)
  (6R)-5,10-methylene-5,6,7,8-tetrahydrofolate + glycine + H2O = (6S)-5,6,7,8-tetrahydrofolate + L-serine [RHEA:15481]

Pathway: glycine biosynthesis (amino-acid biosynthesis) in Alteraurantiacibacter buctensis.
